MapMan bin: Chromatin organisation > post-translational histone modification > histone acetylation > NuA4 histone acetyltransferase complex > TINTIN module > methylation reader component MRG
Species: Anthoceros agrestis
Database: MapMan bin assignment (PLAZA 5.0)
Identifier: 12.3.1.1.3.2
Parent bin: Chromatin organisation > post-translational histone modification > histone acetylation > NuA4 histone acetyltransferase complex > TINTIN module

Genes assigned to this bin (1):
- AagrBONN_evm.TU.Sc2ySwM_344.141
